Pathway: Butanoate metabolism - Diachasma alloeum
KEGG pathway dam00650
Organism: Diachasma alloeum (Eukaryotes > Animals > Insects > Hymenoptera)
Genes are placed on KEGG's reference pathway by orthology. The organism may not use every step.
Class: Metabolism > Carbohydrate metabolism

[GABA (gamma-Aminobutyrate) shunt (module M00027, complete in this genome)]
1. L-Glutamate => 4-Aminobutanoate. L-Glutamate <=> 4-Aminobutanoate + CO2 (R00261, EC 4.1.1.15). Catalysed by glutamate decarboxylase: Gad1 (107039986).
2. 4-Aminobutanoate <=> Succinate semialdehyde. 4-Aminobutanoate + 2-Oxoglutarate <=> Succinate semialdehyde + L-Glutamate (R01648, EC 2.6.1.19). Catalysed by 4-aminobutyrate aminotransferase / (S)-3-amino-2-methylpropionate transaminase: 107040949.
3. Succinate semialdehyde => Succinate. Succinate semialdehyde + NAD+ + H2O <=> Succinate + NADH + H+ (R00713, EC 1.2.1.24). Catalysed by succinate-semialdehyde dehydrogenase: Ssadh (107041845).

[Ketone body biosynthesis, acetyl-CoA => acetoacetate/3-hydroxybutyrate/acetone (module M00088, partly present)]
1. Acetyl-CoA <=> Acetoacetyl-CoA. 2 Acetyl-CoA <=> CoA + Acetoacetyl-CoA (R00238, EC 2.3.1.9). Catalysed by acetyl-CoA C-acetyltransferase: Acat2 (107043774), Acat1 (107037836).
2. Acetoacetyl-CoA + Acetyl-CoA => (S)-3-Hydroxy-3-methylglutaryl-CoA. (S)-3-Hydroxy-3-methylglutaryl-CoA + CoA <=> Acetyl-CoA + H2O + Acetoacetyl-CoA (R01978, EC 2.3.3.10). Catalysed by hydroxymethylglutaryl-CoA synthase: Hmgs (107048151).
3. (S)-3-Hydroxy-3-methylglutaryl-CoA => Acetoacetate + Acetyl-CoA. (S)-3-Hydroxy-3-methylglutaryl-CoA <=> Acetyl-CoA + Acetoacetate (R01360, EC 4.1.3.4). Catalysed by hydroxymethylglutaryl-CoA lyase: Hmgcl (107048786).
4. Acetoacetate <=> (R)-3-Hydroxybutanoate. (R)-3-Hydroxybutanoate + NAD+ <=> Acetoacetate + NADH + H+ (R01361, EC 1.1.1.30). Catalysed by 3-hydroxybutyrate dehydrogenase: 107048184.
5. From the product of step 3: Acetoacetate => Acetone. Reaction R01366. No gene is listed for this step.

[Further reactions]
  Acetoacetate <=> Acetoacetyl-CoA. Succinyl-CoA + Acetoacetate <=> Succinate + Acetoacetyl-CoA (R00410, EC 2.8.3.5). Catalysed by 3-oxoacid CoA-transferase: SCOT (107039517).
  Butanoyl-CoA => Crotonoyl-CoA. Butanoyl-CoA + FAD <=> FADH2 + Crotonoyl-CoA (R01175, EC 1.3.8.1). Catalysed by butyryl-CoA dehydrogenase: Arc42 (107045353).
  Crotonoyl-CoA <=> (S)-3-Hydroxybutanoyl-CoA. (S)-3-Hydroxybutanoyl-CoA <=> Crotonoyl-CoA + H2O (R03026, EC 4.2.1.17). Catalysed by enoyl-CoA hydratase / long-chain 3-hydroxyacyl-CoA dehydrogenase: Mtpalpha (107036133).
  2-Oxoglutarate => 2-Hydroxyglutarate. 2-Hydroxyglutarate + FAD <=> 2-Oxoglutarate + FADH2 (R03534, EC 1.1.99.2). Catalysed by 2-hydroxyglutarate dehydrogenase: L2HGDH (107041651).

[Compounds on the reference map, across all species]
Pyruvate; Acetyl-CoA; L-Glutamate; 2-Oxoglutarate; Succinate; Succinyl-CoA; Fumarate; Methanol; Butanoyl-CoA; Acetoacetate; Acetone; Succinate semialdehyde; Butanoic acid; Acetoacetyl-CoA; 4-Aminobutanoate; (S)-3-Hydroxy-3-methylglutaryl-CoA; (R)-Malate; Diacetyl; (R)-Acetoin; Crotonoyl-CoA; 4-Hydroxybutanoic acid; (R)-3-Hydroxybutanoate; (S)-3-Hydroxybutanoyl-CoA; Maleic acid; Butanal; (S)-Acetoin; Propan-2-ol; Vinylacetyl-CoA; Glutaconyl-1-CoA; Butanoylphosphate; 2-Hydroxyglutarate; (R,R)-Butane-2,3-diol; (S,S)-Butane-2,3-diol; 2-Hydroxyglutaryl-CoA; (R)-3-Hydroxybutanoyl-CoA; (R)-3-((R)-3-Hydroxybutanoyloxy)butanoate; (S)-2-Acetolactate; 1-Butanol; Poly-beta-hydroxybutyrate; 3-Butynoate; 3-Butyn-1-al; 3-Butyn-1-ol; 4-Hydroxybutyryl-CoA; Methyl acetate; meso-2,3-Butanediol; Propane; Butane

[Modules complete in this genome]
  GABA (gamma-Aminobutyrate) shunt (M00027)

[Related pathways]
  Glycolysis / Gluconeogenesis; Citrate cycle (TCA cycle); Alanine, aspartate and glutamate metabolism; Arginine and proline metabolism; Pyruvate metabolism; Vitamin B6 metabolism
